Organism: Aegilops tauschii
Source: MapMan bin assignment (PLAZA 5.0)

Genes assigned to this bin (2):
- AET6Gv20274700
- AET7Gv20593300

MapMan bin: Protein translocation > peroxisome > importomer translocation system > cargo-receptor system > component Pex5
Identifier: 23.4.1.1.1
Parent bin: Protein translocation > peroxisome > importomer translocation system > cargo-receptor system
